L-proline degradation into L-glutamate in Phyllobacterium pellucidum

Class: Amino-acid degradation. Proteins placed by automatic annotation (unreviewed entries).

Sub-pathway: L-glutamate from L-proline
Step 2 of 2: L-glutamate gamma-semialdehyde dehydrogenase (EC 1.2.1.88); proline dehydrogenase (EC 1.5.5.2). Genes: putA (HQ945_12235, A0A849VPJ3)
  L-glutamate 5-semialdehyde + NAD(+) + H2O = L-glutamate + NADH + 2 H(+) [RHEA:30235]
  L-proline + a quinone = (S)-1-pyrroline-5-carboxylate + a quinol + H(+) [RHEA:23784]
